Organism: Burkholderia puraquae. Proteins placed by automatic annotation (unreviewed entries).

Sub-pathway: L-valine from pyruvate
Step 1 of 4: acetolactate synthase (EC 2.2.1.6). Genes: B7G54_28275 (A0A1X1PA52), B7G54_28270 (A0A1X1PA56)
  2 pyruvate + H(+) = (2S)-2-acetolactate + CO2 [RHEA:25249]
Step 2 of 4: ketol-acid reductoisomerase (NADP(+)) (EC 1.1.1.86); ketol-acid reductoisomerase [NAD(P)(+)] (EC 1.1.1.383). Genes: ilvC (B7G54_28280, A0A1X1PA88)
  (2R)-2,3-dihydroxy-3-methylbutanoate + NADP(+) = (2S)-2-acetolactate + NADPH + H(+) [RHEA:22068]
  (2R,3R)-2,3-dihydroxy-3-methylpentanoate + NADP(+) = (S)-2-ethyl-2-hydroxy-3-oxobutanoate + NADPH + H(+) [RHEA:13493]
Step 3 of 4: dihydroxy-acid dehydratase (EC 4.2.1.9). Genes: ilvD (B7G54_22825, A0A1X1PD97), ilvD (B7G54_03965, A0A1X1PPZ5)
  (2R)-2,3-dihydroxy-3-methylbutanoate = 3-methyl-2-oxobutanoate + H2O [RHEA:24809]
  (2R,3R)-2,3-dihydroxy-3-methylpentanoate = (S)-3-methyl-2-oxopentanoate + H2O [RHEA:27694]
Step 4 of 4: branched-chain-amino-acid transaminase (EC 2.6.1.42). Genes: ilvE (B7G54_36250, A0A1X1P5R9)
  L-isoleucine + 2-oxoglutarate = (S)-3-methyl-2-oxopentanoate + L-glutamate [RHEA:24801]
  L-valine + 2-oxoglutarate = 3-methyl-2-oxobutanoate + L-glutamate [RHEA:24813]
  L-leucine + 2-oxoglutarate = 4-methyl-2-oxopentanoate + L-glutamate [RHEA:18321]

Pathway: L-valine biosynthesis (amino-acid biosynthesis) in Burkholderia puraquae.
